Pathway: Amino sugar and nucleotide sugar metabolism - Candidatus Nitrosomarinus catalinensis
KEGG pathway nct00520
Organism: Candidatus Nitrosomarinus catalinensis (Prokaryotes > Archaea > Nitrososphaerota > Nitrosomarinus)
Genes are placed on KEGG's reference pathway by orthology. The organism may not use every step.
Class: Metabolism > Glycan biosynthesis and metabolism

GDP-Man biosynthesis, Fru-6P => GDP-Man (module M01000, complete in this genome):
1. D-Fructose 6-phosphate <=> D-Mannose 6-phosphate. D-Mannose 6-phosphate <=> D-Fructose 6-phosphate (R00772, EC 5.3.1.8). Catalysed by glucose/mannose-6-phosphate isomerase: NMSP_0159.
2. D-Mannose 6-phosphate <=> D-Mannose 1-phosphate (R01818, EC 5.4.2.8). Catalysed by phosphomannomutase / phosphoglucomutase: glmM_2 (NMSP_1490).
3. D-Mannose 1-phosphate <=> GDP-mannose. GTP + D-Mannose 1-phosphate <=> Diphosphate + GDP-mannose (R00885, EC 2.7.7.13). Catalysed by mannose-1-phosphate guanylyltransferase: aglF_2 (NMSP_1132), glmU_2 (NMSP_1302).

UDP-Glc biosynthesis, Glc => UDP-Glc (module M00549, partly present):
1. alpha-D-Glucose => alpha-D-Glucose 6-phosphate. Reaction R01786 or R02189. No gene is listed for this step.
2. alpha-D-Glucose 6-phosphate <=> D-Glucose 1-phosphate. D-Glucose 1-phosphate <=> alpha-D-Glucose 6-phosphate (R00959, EC 5.4.2.2). Catalysed by phosphomannomutase / phosphoglucomutase: glmM_2.
3. D-Glucose 1-phosphate <=> UDP-glucose. UTP + D-Glucose 1-phosphate <=> Diphosphate + UDP-glucose (R00289, EC 2.7.7.9). Catalysed by UTP--glucose-1-phosphate uridylyltransferase: aglF_1 (NMSP_0135).

UDP-GlcNAc biosynthesis, eukaryotes, Fru-6P => UDP-GlcNAc (module M00892, partly present):
1. D-Fructose 6-phosphate => D-Glucosamine 6-phosphate. L-Glutamine + D-Fructose 6-phosphate <=> L-Glutamate + D-Glucosamine 6-phosphate (R00768, EC 2.6.1.16). Catalysed by glutamine---fructose-6-phosphate transaminase (isomerizing): glmS_2 (NMSP_1382).
2. D-Glucosamine 6-phosphate => N-Acetyl-D-glucosamine 6-phosphate. Acetyl-CoA + D-Glucosamine 6-phosphate <=> CoA + N-Acetyl-D-glucosamine 6-phosphate (R02058, EC 2.3.1.4). Catalysed by glucosamine-phosphate N-acetyltransferase: NMSP_1133.
3. N-Acetyl-D-glucosamine 6-phosphate <=> N-Acetyl-alpha-D-glucosamine 1-phosphate. Reaction R08193. No gene is listed for this step.
4. N-Acetyl-alpha-D-glucosamine 1-phosphate => UDP-N-acetyl-alpha-D-glucosamine. Reaction R00416. No gene is listed for this step.

Further reactions:
* UDP-glucose => UDP-glucuronate. UDP-glucose + H2O + 2 NAD+ <=> UDP-glucuronate + 2 NADH + 2 H+ (R00286, EC 1.1.1.22). Catalysed by UDPglucose 6-dehydrogenase: aglM (NMSP_0136).
* alpha-D-Galactose 1-phosphate <=> UDP-alpha-D-galactose. UDP-glucose + alpha-D-Galactose 1-phosphate <=> D-Glucose 1-phosphate + UDP-alpha-D-galactose (R00955, EC 2.7.7.12). Catalysed by UDPglucose--hexose-1-phosphate uridylyltransferase: NMSP_1135.
* UDP-glucose <=> UDP-alpha-D-galactose (R00291, EC 5.1.3.2). Catalysed by UDP-glucose 4-epimerase: NMSP_0124.
* UDP-N-acetyl-alpha-D-glucosamine <=> UDP-N-acetyl-D-mannosamine (R00420, EC 5.1.3.14). Catalysed by UDP-N-acetylglucosamine 2-epimerase (non-hydrolysing): wecB (NMSP_0126).
* alpha-D-Glucose 6-phosphate <=> beta-D-Fructose 6-phosphate (R02740, EC 5.3.1.9). Catalysed by glucose/mannose-6-phosphate isomerase: NMSP_0159.
* alpha-D-Glucose 6-phosphate <=> D-Fructose 6-phosphate (R13199, EC 5.3.1.9). Catalysed by glucose/mannose-6-phosphate isomerase: NMSP_0159.
* D-Fructose => D-Fructose 6-phosphate. ATP + D-Fructose <=> ADP + D-Fructose 6-phosphate (R00760, EC 2.7.1.4). Catalysed by fructokinase: NMSP_0183.

Modules complete in this genome:
* GDP-Man biosynthesis, Fru-6P => GDP-Man (M01000)
